Flagellar assembly - Vibrio neocaledonicus
KEGG pathway vnl02040
Organism: Vibrio neocaledonicus (Prokaryotes > Bacteria > other Gammaproteobacteria > Vibrio)
The steps and any description are KEGG's general ones. This genome's genes are matched to them by orthology.
Only part of this genome's gene assignments is listed here.
Class: Cellular Processes > Cell motility

[Genes]
flgA (D3H41_03965): flagellar basal body P-ring formation protein FlgA [K02386]
flgA (D3H41_21270): flagellar basal body P-ring formation protein FlgA [K02386]
flgB (D3H41_03980): flagellar basal-body rod protein FlgB [K02387]
flgB (D3H41_21265): flagellar basal-body rod protein FlgB [K02387]
flgC (D3H41_03985): flagellar basal-body rod protein FlgC [K02388]
flgC (D3H41_21260): flagellar basal-body rod protein FlgC [K02388]
flgD (D3H41_03990): flagellar basal-body rod modification protein FlgD [K02389]
flgD (D3H41_21255): flagellar basal-body rod modification protein FlgD [K02389]
flgE (D3H41_03995): flagellar hook protein FlgE [K02390]
flaE (D3H41_21250): flagellar hook protein FlgE [K02390]
flgF (D3H41_04000): flagellar basal-body rod protein FlgF [K02391]
flgF (D3H41_21245): flagellar basal-body rod protein FlgF [K02391]
flgG (D3H41_04005): flagellar basal-body rod protein FlgG [K02392]
flgG (D3H41_21240): flagellar basal-body rod protein FlgG [K02392]
flgH (D3H41_04010): flagellar L-ring protein FlgH [K02393]
flgH (D3H41_21235): flagellar L-ring protein FlgH [K02393]
flgI (D3H41_04015): flagellar P-ring protein FlgI [K02394]
flgI (D3H41_21230): flagellar P-ring protein FlgI [K02394]
flgK (D3H41_04025): flagellar hook-associated protein 1 [K02396]
flgK (D3H41_21220): flagellar hook-associated protein 1 [K02396]
flgL (D3H41_04030): flagellar hook-associated protein 3 FlgL [K02397]
flgL (D3H41_21215): flagellar hook-associated protein 3 FlgL [K02397]
flgM (D3H41_03960): negative regulator of flagellin synthesis FlgM [K02398]
flgM (D3H41_21275): negative regulator of flagellin synthesis FlgM [K02398]
flhA (D3H41_12160): flagellar biosynthesis protein FlhA [K02400]
flhA (D3H41_23585): flagellar biosynthesis protein FlhA [K02400]
flhB (D3H41_12165): flagellar biosynthesis protein FlhB [K02401]
flhB (D3H41_23590): flagellar biosynthesis protein FlhB [K02401]
D3H41_12145: RNA polymerase sigma factor FliA [K02405]
D3H41_04035: flagellin [K02406]
fliE (D3H41_12240): flagellar hook-basal body complex protein FliE [K02408]
fliE (D3H41_23630): flagellar hook-basal body complex protein FliE [K02408]
fliF (D3H41_12235): flagellar M-ring protein FliF [K02409]
fliF (D3H41_23635): flagellar M-ring protein FliF [K02409]
fliG (D3H41_12230): flagellar motor switch protein FliG [K02410]
fliG (D3H41_23640): flagellar motor switch protein FliG [K02410]
fliI (D3H41_12220): flagellar protein export ATPase FliI [K02412; EC 7.4.2.8]
fliI (D3H41_23650): flagellar protein export ATPase FliI [K02412; EC 7.4.2.8]
fliJ (D3H41_12215): flagellar protein FliJ [K02413]
fliM (D3H41_12195): flagellar motor switch protein FliM [K02416]
fliN (D3H41_12190): flagellar motor switch protein FliN [K02417]
fliN (D3H41_23610): flagellar motor switch protein FliN [K02417]
fliO (D3H41_12185): flagellar protein FliO/FliZ [K02418]
fliP (D3H41_12180): flagellar biosynthesis protein FliP [K02419]
fliP (D3H41_23605): flagellar biosynthesis protein FliP [K02419]
fliQ (D3H41_12175): flagellar biosynthesis protein FliQ [K02420]
fliQ (D3H41_23600): flagellar biosynthesis protein FliQ [K02420]
fliR (D3H41_12170): flagellar biosynthesis protein FliR [K02421]
fliR (D3H41_23595): flagellar biosynthesis protein FliR [K02421]
fliS (D3H41_12260): flagellar secretion chaperone FliS [K02422]
fliS (D3H41_23555): flagellar secretion chaperone FliS [K02422]
pomA (D3H41_03460): chemotaxis protein MotA [K02556]
motA (D3H41_23530): chemotaxis protein MotA [K02556]
rpoD (D3H41_01860): RNA polymerase primary sigma factor [K03086]
